Haecon_GEMv07 (haecon-GEM): Pool reactions (part 2 of 2)
Organism: Haemonchus contortus
46 reactions and 3 genes.

32. MAR00558
   0.0005 1-acylglycerol-3P-10,13,16,19-doco + 0.0005 1-acylglycerol-3P-10,13,16-docosa + 0.0005 1-acylglycerol-3P-10-heptade + 0.0005 1-acylglycerol-3P-11,14,17-eico + 0.0005 1-acylglycerol-3P-11,14-eicosa + 0.0005 1-acylglycerol-3P-11-docose + 0.0005 1-acylglycerol-3P-11-eico + 0.0005 1-acylglycerol-3P-12,15,18,21-tetra + 0.0005 1-acylglycerol-3P-13,16,19-doco + 0.0005 1-acylglycerol-3P-13,16-docosa + 0.0005 1-acylglycerol-3P-13-docose + 0.0005 1-acylglycerol-3P-13-eicose + 0.0005 1-acylglycerol-3P-13-octade + 0.0005 1-acylglycerol-3P-15-tetra + 0.0931 1-acylglycerol-3P-4,7,10,13,16,19-doco + 0.0055 1-acylglycerol-3P-4,7,10,13,16-docosa + 0.0286 1-acylglycerol-3P-5,8,11,14,17-eico + 0.0005 1-acylglycerol-3P-5,8,11-eico + 0.0005 1-acylglycerol-3P-5-tetrade + 0.0005 1-acylglycerol-3P-6,9,12,15,18,21-tetra + 0.0005 1-acylglycerol-3P-6,9,12,15,18-tetraco + 0.0025 1-acylglycerol-3P-6,9,12,15-octa + 0.0005 1-acylglycerol-3P-6,9-octa + 0.0329 1-acylglycerol-3P-7,10,13,16,19-docosa + 0.0043 1-acylglycerol-3P-7,10,13,16-docosa + 0.0058 1-acylglycerol-3P-7-hexade + 0.0005 1-acylglycerol-3P-7-octade + 0.0005 1-acylglycerol-3P-7-tetrade + 0.0174 1-acylglycerol-3P-8,11,14,17-eico + 0.0005 1-acylglycerol-3P-8,11-eico + 0.0005 1-acylglycerol-3P-9,12,15,18,21-tetra + 0.0005 1-acylglycerol-3P-9,12,15,18-tetraco + 0.0005 1-acylglycerol-3P-9-eicose + 0.0005 1-acylglycerol-3P-9-heptade + 0.0005 1-acylglycerol-3P-9-octade + 0.0005 1-acylglycerol-3P-9-tetrade + 0.2005 1-acylglycerol-3P-arach + 0.0131 1-acylglycerol-3P-cis-vac + 0.0089 1-acylglycerol-3P-dihomo-gamma + 0.0005 1-acylglycerol-3P-docosa + 0.0005 1-acylglycerol-3P-eico + 0.0011 1-acylglycerol-3P-gamma-lin + 0.0005 1-acylglycerol-3P-heneico + 0.0005 1-acylglycerol-3P-heptade + 0.0005 1-acylglycerol-3P-hexacosa + 0.0005 1-acylglycerol-3P-hexecose + 0.0005 1-acylglycerol-3P-laur + 0.0177 1-acylglycerol-3P-lin + 0.0035 1-acylglycerol-3P-linolen + 0.0055 1-acylglycerol-3P-myrist + 0.0005 1-acylglycerol-3P-nanode + 0.0323 1-acylglycerol-3P-ol + 0.0337 1-acylglycerol-3P-palm + 0.0005 1-acylglycerol-3P-palmn + 0.0005 1-acylglycerol-3P-pentade + 0.4731 1-acylglycerol-3P-stea + 0.0005 1-acylglycerol-3P-tetraco + 0.0005 1-acylglycerol-3P-trico + 0.0005 1-acylglycerol-3P-tridec => 1-acylglycerol-3P-LD-PS pool (liver tissue)  (cytosol)
   Evidence: PMID 16137926

33. MAR00559
   0.0005 1-acylglycerol-3P-10,13,16,19-doco + 0.0005 1-acylglycerol-3P-10,13,16-docosa + 0.0005 1-acylglycerol-3P-10-heptade + 0.0005 1-acylglycerol-3P-11,14,17-eico + 0.0005 1-acylglycerol-3P-11,14-eicosa + 0.0005 1-acylglycerol-3P-11-docose + 0.0005 1-acylglycerol-3P-11-eico + 0.0005 1-acylglycerol-3P-12,15,18,21-tetra + 0.0005 1-acylglycerol-3P-13,16,19-doco + 0.0005 1-acylglycerol-3P-13,16-docosa + 0.0005 1-acylglycerol-3P-13-docose + 0.0005 1-acylglycerol-3P-13-eicose + 0.0005 1-acylglycerol-3P-13-octade + 0.0005 1-acylglycerol-3P-15-tetra + 0.0269 1-acylglycerol-3P-4,7,10,13,16,19-doco + 0.0124 1-acylglycerol-3P-4,7,10,13,16-docosa + 0.0043 1-acylglycerol-3P-5,8,11,14,17-eico + 0.0005 1-acylglycerol-3P-5,8,11-eico + 0.0005 1-acylglycerol-3P-5-tetrade + 0.0005 1-acylglycerol-3P-6,9,12,15,18,21-tetra + 0.0005 1-acylglycerol-3P-6,9,12,15,18-tetraco + 0.0027 1-acylglycerol-3P-6,9,12,15-octa + 0.0005 1-acylglycerol-3P-6,9-octa + 0.0101 1-acylglycerol-3P-7,10,13,16,19-docosa + 0.0031 1-acylglycerol-3P-7,10,13,16-docosa + 0.0053 1-acylglycerol-3P-7-hexade + 0.0005 1-acylglycerol-3P-7-octade + 0.0005 1-acylglycerol-3P-7-tetrade + 0.0179 1-acylglycerol-3P-8,11,14,17-eico + 0.0005 1-acylglycerol-3P-8,11-eico + 0.0005 1-acylglycerol-3P-9,12,15,18,21-tetra + 0.0005 1-acylglycerol-3P-9,12,15,18-tetraco + 0.0005 1-acylglycerol-3P-9-eicose + 0.0005 1-acylglycerol-3P-9-heptade + 0.0005 1-acylglycerol-3P-9-octade + 0.0005 1-acylglycerol-3P-9-tetrade + 0.2118 1-acylglycerol-3P-arach + 0.0266 1-acylglycerol-3P-cis-vac + 0.0228 1-acylglycerol-3P-dihomo-gamma + 0.0005 1-acylglycerol-3P-docosa + 0.0005 1-acylglycerol-3P-eico + 0.0012 1-acylglycerol-3P-gamma-lin + 0.0005 1-acylglycerol-3P-heneico + 0.0005 1-acylglycerol-3P-heptade + 0.0005 1-acylglycerol-3P-hexacosa + 0.0005 1-acylglycerol-3P-hexecose + 0.0005 1-acylglycerol-3P-laur + 0.0678 1-acylglycerol-3P-lin + 0.0019 1-acylglycerol-3P-linolen + 0.0056 1-acylglycerol-3P-myrist + 0.0005 1-acylglycerol-3P-nanode + 0.136 1-acylglycerol-3P-ol + 0.0678 1-acylglycerol-3P-palm + 0.0005 1-acylglycerol-3P-palmn + 0.0005 1-acylglycerol-3P-pentade + 0.3553 1-acylglycerol-3P-stea + 0.0005 1-acylglycerol-3P-tetraco + 0.0005 1-acylglycerol-3P-trico + 0.0005 1-acylglycerol-3P-tridec => 1-acylglycerol-3P-LD-PI pool (liver tissue)  (cytosol)
   Evidence: PMID 16137927

34. MAR00560
   0.002 1-acylglycerol-3P-10,13,16,19-doco + 0.002 1-acylglycerol-3P-10,13,16-docosa + 0.002 1-acylglycerol-3P-10-heptade + 0.002 1-acylglycerol-3P-11,14,17-eico + 0.002 1-acylglycerol-3P-11,14-eicosa + 0.002 1-acylglycerol-3P-11-docose + 0.002 1-acylglycerol-3P-11-eico + 0.002 1-acylglycerol-3P-12,15,18,21-tetra + 0.002 1-acylglycerol-3P-13,16,19-doco + 0.002 1-acylglycerol-3P-13,16-docosa + 0.002 1-acylglycerol-3P-13-docose + 0.002 1-acylglycerol-3P-13-eicose + 0.002 1-acylglycerol-3P-13-octade + 0.002 1-acylglycerol-3P-15-tetra + 0.003 1-acylglycerol-3P-4,7,10,13,16,19-doco + 0.002 1-acylglycerol-3P-4,7,10,13,16-docosa + 0.0068 1-acylglycerol-3P-5,8,11,14,17-eico + 0.002 1-acylglycerol-3P-5,8,11-eico + 0.002 1-acylglycerol-3P-5-tetrade + 0.002 1-acylglycerol-3P-6,9,12,15,18,21-tetra + 0.002 1-acylglycerol-3P-6,9,12,15,18-tetraco + 0.002 1-acylglycerol-3P-6,9,12,15-octa + 0.002 1-acylglycerol-3P-6,9-octa + 0.002 1-acylglycerol-3P-7,10,13,16,19-docosa + 0.002 1-acylglycerol-3P-7,10,13,16-docosa + 0.0358 1-acylglycerol-3P-7-hexade + 0.002 1-acylglycerol-3P-7-octade + 0.002 1-acylglycerol-3P-7-tetrade + 0.002 1-acylglycerol-3P-8,11,14,17-eico + 0.002 1-acylglycerol-3P-8,11-eico + 0.002 1-acylglycerol-3P-9,12,15,18,21-tetra + 0.002 1-acylglycerol-3P-9,12,15,18-tetraco + 0.002 1-acylglycerol-3P-9-eicose + 0.002 1-acylglycerol-3P-9-heptade + 0.002 1-acylglycerol-3P-9-octade + 0.002 1-acylglycerol-3P-9-tetrade + 0.0136 1-acylglycerol-3P-arach + 0.0453 1-acylglycerol-3P-cis-vac + 0.002 1-acylglycerol-3P-dihomo-gamma + 0.002 1-acylglycerol-3P-docosa + 0.002 1-acylglycerol-3P-eico + 0.002 1-acylglycerol-3P-gamma-lin + 0.002 1-acylglycerol-3P-heneico + 0.002 1-acylglycerol-3P-heptade + 0.002 1-acylglycerol-3P-hexacosa + 0.002 1-acylglycerol-3P-hexecose + 0.002 1-acylglycerol-3P-laur + 0.025 1-acylglycerol-3P-lin + 0.0075 1-acylglycerol-3P-linolen + 0.011 1-acylglycerol-3P-myrist + 0.002 1-acylglycerol-3P-nanode + 0.061 1-acylglycerol-3P-ol + 0.557 1-acylglycerol-3P-palm + 0.002 1-acylglycerol-3P-palmn + 0.002 1-acylglycerol-3P-pentade + 0.138 1-acylglycerol-3P-stea + 0.002 1-acylglycerol-3P-tetraco + 0.002 1-acylglycerol-3P-trico + 0.002 1-acylglycerol-3P-tridec => 1-acylglycerol-3P-LD-SM pool (liver tissue)  (cytosol)
   Evidence: PMID 16137928

35. MAR00561
   0.0001 1-acylglycerol-3P-10,13,16,19-doco + 0.0001 1-acylglycerol-3P-10,13,16-docosa + 0.0001 1-acylglycerol-3P-10-heptade + 0.0001 1-acylglycerol-3P-11,14,17-eico + 0.0001 1-acylglycerol-3P-11,14-eicosa + 0.0001 1-acylglycerol-3P-11-docose + 0.0001 1-acylglycerol-3P-11-eico + 0.0001 1-acylglycerol-3P-12,15,18,21-tetra + 0.0001 1-acylglycerol-3P-13,16,19-doco + 0.0001 1-acylglycerol-3P-13,16-docosa + 0.0001 1-acylglycerol-3P-13-docose + 0.0001 1-acylglycerol-3P-13-eicose + 0.0001 1-acylglycerol-3P-13-octade + 0.0001 1-acylglycerol-3P-15-tetra + 0.0081 1-acylglycerol-3P-4,7,10,13,16,19-doco + 0.0016 1-acylglycerol-3P-4,7,10,13,16-docosa + 0.0003 1-acylglycerol-3P-5,8,11,14,17-eico + 0.0001 1-acylglycerol-3P-5,8,11-eico + 0.0001 1-acylglycerol-3P-5-tetrade + 0.0001 1-acylglycerol-3P-6,9,12,15,18,21-tetra + 0.0001 1-acylglycerol-3P-6,9,12,15,18-tetraco + 0.0025 1-acylglycerol-3P-6,9,12,15-octa + 0.0001 1-acylglycerol-3P-6,9-octa + 0.0018 1-acylglycerol-3P-7,10,13,16,19-docosa + 0.0032 1-acylglycerol-3P-7,10,13,16-docosa + 0.0229 1-acylglycerol-3P-7-hexade + 0.0001 1-acylglycerol-3P-7-octade + 0.0001 1-acylglycerol-3P-7-tetrade + 0.0001 1-acylglycerol-3P-8,11,14,17-eico + 0.0001 1-acylglycerol-3P-8,11-eico + 0.0001 1-acylglycerol-3P-9,12,15,18,21-tetra + 0.0001 1-acylglycerol-3P-9,12,15,18-tetraco + 0.0001 1-acylglycerol-3P-9-eicose + 0.0001 1-acylglycerol-3P-9-heptade + 0.0001 1-acylglycerol-3P-9-octade + 0.0001 1-acylglycerol-3P-9-tetrade + 0.0521 1-acylglycerol-3P-arach + 0.0217 1-acylglycerol-3P-cis-vac + 0.0023 1-acylglycerol-3P-dihomo-gamma + 0.0001 1-acylglycerol-3P-docosa + 0.0001 1-acylglycerol-3P-eico + 0.003 1-acylglycerol-3P-gamma-lin + 0.0001 1-acylglycerol-3P-heneico + 0.0001 1-acylglycerol-3P-heptade + 0.0001 1-acylglycerol-3P-hexacosa + 0.0001 1-acylglycerol-3P-hexecose + 0.0001 1-acylglycerol-3P-laur + 0.281 1-acylglycerol-3P-lin + 0.0119 1-acylglycerol-3P-linolen + 0.0024 1-acylglycerol-3P-myrist + 0.0001 1-acylglycerol-3P-nanode + 0.4226 1-acylglycerol-3P-ol + 0.12 1-acylglycerol-3P-palm + 0.0001 1-acylglycerol-3P-palmn + 0.0001 1-acylglycerol-3P-pentade + 0.0384 1-acylglycerol-3P-stea + 0.0001 1-acylglycerol-3P-tetraco + 0.0001 1-acylglycerol-3P-trico + 0.0001 1-acylglycerol-3P-tridec => 1-acylglycerol-3P-bile-PC pool  (cytosol)
   Evidence: PMID 3111757

36. acyl-CoA pool formation and breakdown
   acyl-CoA pool <=> 0.0004 (10Z)-heptadecenoyl-CoA + 0.0004 (11Z)-docosenoyl-CoA + 0.0004 (11Z)-eicosenoyl-CoA + 0.0004 (11Z,14Z)-eicosadienoyl-CoA + 0.0004 (11Z,14Z,17Z)-eicosatrienoyl-CoA + 0.0004 (13Z)-docosenoyl-CoA + 0.0004 (13Z)-eicosenoyl-CoA + 0.0004 (13Z)-octadecenoyl-CoA + 0.0004 (13Z,16Z)-docosadienoyl-CoA + 0.0004 (15Z)-tetracosenoyl-CoA + 0.0038 (4Z,7Z,10Z,13Z,16Z)-docosapentaenoyl-CoA + 0.0278 (4Z,7Z,10Z,13Z,16Z,19Z)-docosahexaenoyl-CoA + 0.0004 (5Z,8Z,11Z)-eicosatrienoyl-CoA + 0.0116 (5Z,8Z,11Z,14Z,17Z)-eicosapentaenoyl-CoA + 0.0004 (6Z,9Z)-octadecadienoyl-CoA + 0.0025 (6Z,9Z,12Z,15Z)-octadecatetraenoyl-CoA + 0.0004 (6Z,9Z,12Z,15Z,18Z)-tetracosapentaenoyl-CoA + 0.0004 (6Z,9Z,12Z,15Z,18Z,21Z)-tetracosahexaenoyl-CoA + 0.0004 (7Z)-octadecenoyl-CoA + 0.0004 (7Z)-tetradecenoyl-CoA + 0.0014 (7Z,10Z,13Z,16Z)-docosatetraenoyl-CoA + 0.0059 (7Z,10Z,13Z,16Z,19Z)-docosapentaenoyl-CoA + 0.0004 (8Z,11Z)-eicosadienoyl-CoA + 0.0115 (8Z,11Z,14Z,17Z)-eicosatetraenoyl-CoA + 0.0004 (9E)-octadecenoyl-CoA + 0.0004 (9E)-tetradecenoyl-CoA + 0.0004 (9Z,12Z,15Z,18Z)-tetracosatetraenoyl-CoA + 0.0004 (9Z,12Z,15Z,18Z,21Z)-tetracosapentaenoyl-CoA + 0.0004 10,13,16,19-docosatetraenoyl-CoA + 0.0004 10,13,16-docosatrienoyl-CoA + 0.0004 12,15,18,21-tetracosatetraenoyl-CoA + 0.0004 13,16,19-docosatrienoyl-CoA + 0.0004 5-tetradecenoyl-CoA + 0.0004 7-hexadecenoyl-CoA + 0.0004 9-eicosenoyl-CoA + 0.0004 9-heptadecenoyl-CoA + 0.1083 arachidonyl-CoA + 0.025 cis-vaccenoyl-CoA + 0.0215 dihomo-gamma-linolenoyl-CoA + 0.0004 docosanoyl-CoA + 0.0004 eicosanoyl-CoA + 0.0029 gamma-linolenoyl-CoA + 0.0004 heneicosanoyl-CoA + 0.0004 heptadecanoyl-CoA + 0.0004 hexacosanoyl-CoA + 0.0004 hexacosenoyl-CoA + 0.0004 lauroyl-CoA + 0.0084 linolenoyl-CoA + 0.1915 linoleoyl-CoA + 0.0133 myristoyl-CoA + 0.0004 nonadecanoyl-CoA + 0.1545 oleoyl-CoA + 0.0219 palmitoleoyl-CoA + 0.222 palmitoyl-CoA + 0.0004 pentadecanoyl-CoA + 0.1498 stearoyl-CoA + 0.0004 tetracosanoyl-CoA + 0.0004 tricosanoyl-CoA + 0.0004 tridecanoyl-CoA  (cytosol)

37. MAR00545
   0.0001 (10Z)-heptadecenoyl-CoA + 0.0001 (11Z)-docosenoyl-CoA + 0.0001 (11Z)-eicosenoyl-CoA + 0.0001 (11Z,14Z)-eicosadienoyl-CoA + 0.0001 (11Z,14Z,17Z)-eicosatrienoyl-CoA + 0.0001 (13Z)-docosenoyl-CoA + 0.0001 (13Z)-eicosenoyl-CoA + 0.0001 (13Z)-octadecenoyl-CoA + 0.0001 (13Z,16Z)-docosadienoyl-CoA + 0.0001 (15Z)-tetracosenoyl-CoA + 0.0008 (4Z,7Z,10Z,13Z,16Z)-docosapentaenoyl-CoA + 0.0268 (4Z,7Z,10Z,13Z,16Z,19Z)-docosahexaenoyl-CoA + 0.0001 (5Z,8Z,11Z)-eicosatrienoyl-CoA + 0.0068 (5Z,8Z,11Z,14Z,17Z)-eicosapentaenoyl-CoA + 0.0001 (6Z,9Z)-octadecadienoyl-CoA + 0.0024 (6Z,9Z,12Z,15Z)-octadecatetraenoyl-CoA + 0.0001 (6Z,9Z,12Z,15Z,18Z)-tetracosapentaenoyl-CoA + 0.0001 (6Z,9Z,12Z,15Z,18Z,21Z)-tetracosahexaenoyl-CoA + 0.0001 (7Z)-octadecenoyl-CoA + 0.0001 (7Z)-tetradecenoyl-CoA + 0.0008 (7Z,10Z,13Z,16Z)-docosatetraenoyl-CoA + 0.0053 (7Z,10Z,13Z,16Z,19Z)-docosapentaenoyl-CoA + 0.0001 (8Z,11Z)-eicosadienoyl-CoA + 0.0001 (8Z,11Z,14Z,17Z)-eicosatetraenoyl-CoA + 0.0001 (9E)-octadecenoyl-CoA + 0.0001 (9E)-tetradecenoyl-CoA + 0.0001 (9Z,12Z,15Z,18Z)-tetracosatetraenoyl-CoA + 0.0001 (9Z,12Z,15Z,18Z,21Z)-tetracosapentaenoyl-CoA + 0.0001 10,13,16,19-docosatetraenoyl-CoA + 0.0001 10,13,16-docosatrienoyl-CoA + 0.0001 12,15,18,21-tetracosatetraenoyl-CoA + 0.0001 13,16,19-docosatrienoyl-CoA + 0.0001 5-tetradecenoyl-CoA + 0.0288 7-hexadecenoyl-CoA + 0.0001 9-eicosenoyl-CoA + 0.0001 9-heptadecenoyl-CoA + 0.0544 arachidonyl-CoA + 0.0241 cis-vaccenoyl-CoA + 0.0091 dihomo-gamma-linolenoyl-CoA + 0.0001 docosanoyl-CoA + 0.0001 eicosanoyl-CoA + 0.0048 gamma-linolenoyl-CoA + 0.0001 heneicosanoyl-CoA + 0.0001 heptadecanoyl-CoA + 0.0001 hexacosanoyl-CoA + 0.0001 hexacosenoyl-CoA + 0.0001 lauroyl-CoA + 0.0031 linolenoyl-CoA + 0.16 linoleoyl-CoA + 0.0174 myristoyl-CoA + 0.0001 nonadecanoyl-CoA + 0.2632 oleoyl-CoA + 0.0001 palmitoleoyl-CoA + 0.27 palmitoyl-CoA + 0.0001 pentadecanoyl-CoA + 0.118 stearoyl-CoA + 0.0001 tetracosanoyl-CoA + 0.0001 tricosanoyl-CoA + 0.0001 tridecanoyl-CoA => acyl-CoA-CL pool (liver tissue)  (cytosol)
   Evidence: PMID 1550861

38. MAR00546
   0.0001 (10Z)-heptadecenoyl-CoA + 0.0001 (11Z)-docosenoyl-CoA + 0.0001 (11Z)-eicosenoyl-CoA + 0.0001 (11Z,14Z)-eicosadienoyl-CoA + 0.0001 (11Z,14Z,17Z)-eicosatrienoyl-CoA + 0.0001 (13Z)-docosenoyl-CoA + 0.0001 (13Z)-eicosenoyl-CoA + 0.0001 (13Z)-octadecenoyl-CoA + 0.0001 (13Z,16Z)-docosadienoyl-CoA + 0.0001 (15Z)-tetracosenoyl-CoA + 0.0016 (4Z,7Z,10Z,13Z,16Z)-docosapentaenoyl-CoA + 0.0081 (4Z,7Z,10Z,13Z,16Z,19Z)-docosahexaenoyl-CoA + 0.0001 (5Z,8Z,11Z)-eicosatrienoyl-CoA + 0.0003 (5Z,8Z,11Z,14Z,17Z)-eicosapentaenoyl-CoA + 0.0001 (6Z,9Z)-octadecadienoyl-CoA + 0.0025 (6Z,9Z,12Z,15Z)-octadecatetraenoyl-CoA + 0.0001 (6Z,9Z,12Z,15Z,18Z)-tetracosapentaenoyl-CoA + 0.0001 (6Z,9Z,12Z,15Z,18Z,21Z)-tetracosahexaenoyl-CoA + 0.0001 (7Z)-octadecenoyl-CoA + 0.0001 (7Z)-tetradecenoyl-CoA + 0.0032 (7Z,10Z,13Z,16Z)-docosatetraenoyl-CoA + 0.0018 (7Z,10Z,13Z,16Z,19Z)-docosapentaenoyl-CoA + 0.0001 (8Z,11Z)-eicosadienoyl-CoA + 0.0001 (8Z,11Z,14Z,17Z)-eicosatetraenoyl-CoA + 0.0001 (9E)-octadecenoyl-CoA + 0.0001 (9E)-tetradecenoyl-CoA + 0.0001 (9Z,12Z,15Z,18Z)-tetracosatetraenoyl-CoA + 0.0001 (9Z,12Z,15Z,18Z,21Z)-tetracosapentaenoyl-CoA + 0.0001 10,13,16,19-docosatetraenoyl-CoA + 0.0001 10,13,16-docosatrienoyl-CoA + 0.0001 12,15,18,21-tetracosatetraenoyl-CoA + 0.0001 13,16,19-docosatrienoyl-CoA + 0.0001 5-tetradecenoyl-CoA + 0.0229 7-hexadecenoyl-CoA + 0.0001 9-eicosenoyl-CoA + 0.0001 9-heptadecenoyl-CoA + 0.0521 arachidonyl-CoA + 0.0217 cis-vaccenoyl-CoA + 0.0023 dihomo-gamma-linolenoyl-CoA + 0.0001 docosanoyl-CoA + 0.0001 eicosanoyl-CoA + 0.003 gamma-linolenoyl-CoA + 0.0001 heneicosanoyl-CoA + 0.0001 heptadecanoyl-CoA + 0.0001 hexacosanoyl-CoA + 0.0001 hexacosenoyl-CoA + 0.0001 lauroyl-CoA + 0.0119 linolenoyl-CoA + 0.281 linoleoyl-CoA + 0.0024 myristoyl-CoA + 0.0001 nonadecanoyl-CoA + 0.4226 oleoyl-CoA + 0.0001 palmitoleoyl-CoA + 0.12 palmitoyl-CoA + 0.0001 pentadecanoyl-CoA + 0.0384 stearoyl-CoA + 0.0001 tetracosanoyl-CoA + 0.0001 tricosanoyl-CoA + 0.0001 tridecanoyl-CoA => acyl-CoA-LD-TG2 pool (liver tissue)  (cytosol)
   Evidence: PMID 16137923

39. MAR00547
   0.0001 (10Z)-heptadecenoyl-CoA + 0.0001 (11Z)-docosenoyl-CoA + 0.0001 (11Z)-eicosenoyl-CoA + 0.0001 (11Z,14Z)-eicosadienoyl-CoA + 0.0001 (11Z,14Z,17Z)-eicosatrienoyl-CoA + 0.0001 (13Z)-docosenoyl-CoA + 0.0001 (13Z)-eicosenoyl-CoA + 0.0001 (13Z)-octadecenoyl-CoA + 0.0001 (13Z,16Z)-docosadienoyl-CoA + 0.0001 (15Z)-tetracosenoyl-CoA + 0.0011 (4Z,7Z,10Z,13Z,16Z)-docosapentaenoyl-CoA + 0.0221 (4Z,7Z,10Z,13Z,16Z,19Z)-docosahexaenoyl-CoA + 0.0001 (5Z,8Z,11Z)-eicosatrienoyl-CoA + 0.0035 (5Z,8Z,11Z,14Z,17Z)-eicosapentaenoyl-CoA + 0.0001 (6Z,9Z)-octadecadienoyl-CoA + 0.0026 (6Z,9Z,12Z,15Z)-octadecatetraenoyl-CoA + 0.0001 (6Z,9Z,12Z,15Z,18Z)-tetracosapentaenoyl-CoA + 0.0001 (6Z,9Z,12Z,15Z,18Z,21Z)-tetracosahexaenoyl-CoA + 0.0001 (7Z)-octadecenoyl-CoA + 0.0001 (7Z)-tetradecenoyl-CoA + 0.0022 (7Z,10Z,13Z,16Z)-docosatetraenoyl-CoA + 0.0038 (7Z,10Z,13Z,16Z,19Z)-docosapentaenoyl-CoA + 0.0001 (8Z,11Z)-eicosadienoyl-CoA + 0.0001 (8Z,11Z,14Z,17Z)-eicosatetraenoyl-CoA + 0.0001 (9E)-octadecenoyl-CoA + 0.0001 (9E)-tetradecenoyl-CoA + 0.0001 (9Z,12Z,15Z,18Z)-tetracosatetraenoyl-CoA + 0.0001 (9Z,12Z,15Z,18Z,21Z)-tetracosapentaenoyl-CoA + 0.0001 10,13,16,19-docosatetraenoyl-CoA + 0.0001 10,13,16-docosatrienoyl-CoA + 0.0001 12,15,18,21-tetracosatetraenoyl-CoA + 0.0001 13,16,19-docosatrienoyl-CoA + 0.0001 5-tetradecenoyl-CoA + 0.014 7-hexadecenoyl-CoA + 0.0001 9-eicosenoyl-CoA + 0.0001 9-heptadecenoyl-CoA + 0.0264 arachidonyl-CoA + 0.0194 cis-vaccenoyl-CoA + 0.0141 dihomo-gamma-linolenoyl-CoA + 0.0001 docosanoyl-CoA + 0.0001 eicosanoyl-CoA + 0.0081 gamma-linolenoyl-CoA + 0.0001 heneicosanoyl-CoA + 0.0001 heptadecanoyl-CoA + 0.0001 hexacosanoyl-CoA + 0.0001 hexacosenoyl-CoA + 0.0001 lauroyl-CoA + 0.0023 linolenoyl-CoA + 0.278 linoleoyl-CoA + 0.003 myristoyl-CoA + 0.0001 nonadecanoyl-CoA + 0.4519 oleoyl-CoA + 0.0001 palmitoleoyl-CoA + 0.0849 palmitoyl-CoA + 0.0001 pentadecanoyl-CoA + 0.0584 stearoyl-CoA + 0.0001 tetracosanoyl-CoA + 0.0001 tricosanoyl-CoA + 0.0001 tridecanoyl-CoA => acyl-CoA-LD-TG3 pool (liver tissue)  (cytosol)
   Evidence: PMID 16137924

40. MAR00548
   0.0005 (10Z)-heptadecenoyl-CoA + 0.0005 (11Z)-docosenoyl-CoA + 0.0005 (11Z)-eicosenoyl-CoA + 0.0005 (11Z,14Z)-eicosadienoyl-CoA + 0.0005 (11Z,14Z,17Z)-eicosatrienoyl-CoA + 0.0005 (13Z)-docosenoyl-CoA + 0.0005 (13Z)-eicosenoyl-CoA + 0.0005 (13Z)-octadecenoyl-CoA + 0.0005 (13Z,16Z)-docosadienoyl-CoA + 0.0005 (15Z)-tetracosenoyl-CoA + 0.0039 (4Z,7Z,10Z,13Z,16Z)-docosapentaenoyl-CoA + 0.0252 (4Z,7Z,10Z,13Z,16Z,19Z)-docosahexaenoyl-CoA + 0.0005 (5Z,8Z,11Z)-eicosatrienoyl-CoA + 0.0109 (5Z,8Z,11Z,14Z,17Z)-eicosapentaenoyl-CoA + 0.0005 (6Z,9Z)-octadecadienoyl-CoA + 0.0026 (6Z,9Z,12Z,15Z)-octadecatetraenoyl-CoA + 0.0005 (6Z,9Z,12Z,15Z,18Z)-tetracosapentaenoyl-CoA + 0.0005 (6Z,9Z,12Z,15Z,18Z,21Z)-tetracosahexaenoyl-CoA + 0.0005 (7Z)-octadecenoyl-CoA + 0.0005 (7Z)-tetradecenoyl-CoA + 0.0011 (7Z,10Z,13Z,16Z)-docosatetraenoyl-CoA + 0.0056 (7Z,10Z,13Z,16Z,19Z)-docosapentaenoyl-CoA + 0.0005 (8Z,11Z)-eicosadienoyl-CoA + 0.0178 (8Z,11Z,14Z,17Z)-eicosatetraenoyl-CoA + 0.0005 (9E)-octadecenoyl-CoA + 0.0005 (9E)-tetradecenoyl-CoA + 0.0005 (9Z,12Z,15Z,18Z)-tetracosatetraenoyl-CoA + 0.0005 (9Z,12Z,15Z,18Z,21Z)-tetracosapentaenoyl-CoA + 0.0005 10,13,16,19-docosatetraenoyl-CoA + 0.0005 10,13,16-docosatrienoyl-CoA + 0.0005 12,15,18,21-tetracosatetraenoyl-CoA + 0.0005 13,16,19-docosatrienoyl-CoA + 0.0005 5-tetradecenoyl-CoA + 0.0105 7-hexadecenoyl-CoA + 0.0005 9-eicosenoyl-CoA + 0.0005 9-heptadecenoyl-CoA + 0.0709 arachidonyl-CoA + 0.0271 cis-vaccenoyl-CoA + 0.0228 dihomo-gamma-linolenoyl-CoA + 0.0005 docosanoyl-CoA + 0.0005 eicosanoyl-CoA + 0.0036 gamma-linolenoyl-CoA + 0.0005 heneicosanoyl-CoA + 0.0005 heptadecanoyl-CoA + 0.0005 hexacosanoyl-CoA + 0.0005 hexacosenoyl-CoA + 0.0005 lauroyl-CoA + 0.0047 linolenoyl-CoA + 0.2479 linoleoyl-CoA + 0.0054 myristoyl-CoA + 0.0005 nonadecanoyl-CoA + 0.1143 oleoyl-CoA + 0.0005 palmitoleoyl-CoA + 0.2781 palmitoyl-CoA + 0.0005 pentadecanoyl-CoA + 0.1271 stearoyl-CoA + 0.0005 tetracosanoyl-CoA + 0.0005 tricosanoyl-CoA + 0.0005 tridecanoyl-CoA => acyl-CoA-LD-PC pool (liver tissue)  (cytosol)
   Evidence: PMID 16137925

41. MAR00549
   0.0005 (10Z)-heptadecenoyl-CoA + 0.0005 (11Z)-docosenoyl-CoA + 0.0005 (11Z)-eicosenoyl-CoA + 0.0005 (11Z,14Z)-eicosadienoyl-CoA + 0.0005 (11Z,14Z,17Z)-eicosatrienoyl-CoA + 0.0005 (13Z)-docosenoyl-CoA + 0.0005 (13Z)-eicosenoyl-CoA + 0.0005 (13Z)-octadecenoyl-CoA + 0.0005 (13Z,16Z)-docosadienoyl-CoA + 0.0005 (15Z)-tetracosenoyl-CoA + 0.0052 (4Z,7Z,10Z,13Z,16Z)-docosapentaenoyl-CoA + 0.0459 (4Z,7Z,10Z,13Z,16Z,19Z)-docosahexaenoyl-CoA + 0.0005 (5Z,8Z,11Z)-eicosatrienoyl-CoA + 0.0221 (5Z,8Z,11Z,14Z,17Z)-eicosapentaenoyl-CoA + 0.0005 (6Z,9Z)-octadecadienoyl-CoA + 0.0025 (6Z,9Z,12Z,15Z)-octadecatetraenoyl-CoA + 0.0005 (6Z,9Z,12Z,15Z,18Z)-tetracosapentaenoyl-CoA + 0.0005 (6Z,9Z,12Z,15Z,18Z,21Z)-tetracosahexaenoyl-CoA + 0.0005 (7Z)-octadecenoyl-CoA + 0.0005 (7Z)-tetradecenoyl-CoA + 0.0007 (7Z,10Z,13Z,16Z)-docosatetraenoyl-CoA + 0.0067 (7Z,10Z,13Z,16Z,19Z)-docosapentaenoyl-CoA + 0.0005 (8Z,11Z)-eicosadienoyl-CoA + 0.0163 (8Z,11Z,14Z,17Z)-eicosatetraenoyl-CoA + 0.0005 (9E)-octadecenoyl-CoA + 0.0005 (9E)-tetradecenoyl-CoA + 0.0005 (9Z,12Z,15Z,18Z)-tetracosatetraenoyl-CoA + 0.0005 (9Z,12Z,15Z,18Z,21Z)-tetracosapentaenoyl-CoA + 0.0005 10,13,16,19-docosatetraenoyl-CoA + 0.0005 10,13,16-docosatrienoyl-CoA + 0.0005 12,15,18,21-tetracosatetraenoyl-CoA + 0.0005 13,16,19-docosatrienoyl-CoA + 0.0005 5-tetradecenoyl-CoA + 0.0327 7-hexadecenoyl-CoA + 0.0005 9-eicosenoyl-CoA + 0.0005 9-heptadecenoyl-CoA + 0.2125 arachidonyl-CoA + 0.0285 cis-vaccenoyl-CoA + 0.0411 dihomo-gamma-linolenoyl-CoA + 0.0005 docosanoyl-CoA + 0.0005 eicosanoyl-CoA + 0.0011 gamma-linolenoyl-CoA + 0.0005 heneicosanoyl-CoA + 0.0005 heptadecanoyl-CoA + 0.0005 hexacosanoyl-CoA + 0.0005 hexacosenoyl-CoA + 0.0005 lauroyl-CoA + 0.0166 linolenoyl-CoA + 0.1312 linoleoyl-CoA + 0.0319 myristoyl-CoA + 0.0005 nonadecanoyl-CoA + 0.0619 oleoyl-CoA + 0.0005 palmitoleoyl-CoA + 0.1243 palmitoyl-CoA + 0.0005 pentadecanoyl-CoA + 0.1983 stearoyl-CoA + 0.0005 tetracosanoyl-CoA + 0.0005 tricosanoyl-CoA + 0.0005 tridecanoyl-CoA => acyl-CoA-LD-PE pool (liver tissue)  (cytosol)
   Evidence: PMID 16137926

42. MAR00550
   0.0005 (10Z)-heptadecenoyl-CoA + 0.0005 (11Z)-docosenoyl-CoA + 0.0005 (11Z)-eicosenoyl-CoA + 0.0005 (11Z,14Z)-eicosadienoyl-CoA + 0.0005 (11Z,14Z,17Z)-eicosatrienoyl-CoA + 0.0005 (13Z)-docosenoyl-CoA + 0.0005 (13Z)-eicosenoyl-CoA + 0.0005 (13Z)-octadecenoyl-CoA + 0.0005 (13Z,16Z)-docosadienoyl-CoA + 0.0005 (15Z)-tetracosenoyl-CoA + 0.0055 (4Z,7Z,10Z,13Z,16Z)-docosapentaenoyl-CoA + 0.0931 (4Z,7Z,10Z,13Z,16Z,19Z)-docosahexaenoyl-CoA + 0.0005 (5Z,8Z,11Z)-eicosatrienoyl-CoA + 0.0286 (5Z,8Z,11Z,14Z,17Z)-eicosapentaenoyl-CoA + 0.0005 (6Z,9Z)-octadecadienoyl-CoA + 0.0025 (6Z,9Z,12Z,15Z)-octadecatetraenoyl-CoA + 0.0005 (6Z,9Z,12Z,15Z,18Z)-tetracosapentaenoyl-CoA + 0.0005 (6Z,9Z,12Z,15Z,18Z,21Z)-tetracosahexaenoyl-CoA + 0.0005 (7Z)-octadecenoyl-CoA + 0.0005 (7Z)-tetradecenoyl-CoA + 0.0043 (7Z,10Z,13Z,16Z)-docosatetraenoyl-CoA + 0.0329 (7Z,10Z,13Z,16Z,19Z)-docosapentaenoyl-CoA + 0.0005 (8Z,11Z)-eicosadienoyl-CoA + 0.0174 (8Z,11Z,14Z,17Z)-eicosatetraenoyl-CoA + 0.0005 (9E)-octadecenoyl-CoA + 0.0005 (9E)-tetradecenoyl-CoA + 0.0005 (9Z,12Z,15Z,18Z)-tetracosatetraenoyl-CoA + 0.0005 (9Z,12Z,15Z,18Z,21Z)-tetracosapentaenoyl-CoA + 0.0005 10,13,16,19-docosatetraenoyl-CoA + 0.0005 10,13,16-docosatrienoyl-CoA + 0.0005 12,15,18,21-tetracosatetraenoyl-CoA + 0.0005 13,16,19-docosatrienoyl-CoA + 0.0005 5-tetradecenoyl-CoA + 0.0058 7-hexadecenoyl-CoA + 0.0005 9-eicosenoyl-CoA + 0.0005 9-heptadecenoyl-CoA + 0.2005 arachidonyl-CoA + 0.0131 cis-vaccenoyl-CoA + 0.0089 dihomo-gamma-linolenoyl-CoA + 0.0005 docosanoyl-CoA + 0.0005 eicosanoyl-CoA + 0.0011 gamma-linolenoyl-CoA + 0.0005 heneicosanoyl-CoA + 0.0005 heptadecanoyl-CoA + 0.0005 hexacosanoyl-CoA + 0.0005 hexacosenoyl-CoA + 0.0005 lauroyl-CoA + 0.0035 linolenoyl-CoA + 0.0177 linoleoyl-CoA + 0.0055 myristoyl-CoA + 0.0005 nonadecanoyl-CoA + 0.0323 oleoyl-CoA + 0.0005 palmitoleoyl-CoA + 0.0337 palmitoyl-CoA + 0.0005 pentadecanoyl-CoA + 0.4731 stearoyl-CoA + 0.0005 tetracosanoyl-CoA + 0.0005 tricosanoyl-CoA + 0.0005 tridecanoyl-CoA => acyl-CoA-LD-PS pool (liver tissue)  (cytosol)
   Evidence: PMID 16137927

43. MAR00551
   0.0005 (10Z)-heptadecenoyl-CoA + 0.0005 (11Z)-docosenoyl-CoA + 0.0005 (11Z)-eicosenoyl-CoA + 0.0005 (11Z,14Z)-eicosadienoyl-CoA + 0.0005 (11Z,14Z,17Z)-eicosatrienoyl-CoA + 0.0005 (13Z)-docosenoyl-CoA + 0.0005 (13Z)-eicosenoyl-CoA + 0.0005 (13Z)-octadecenoyl-CoA + 0.0005 (13Z,16Z)-docosadienoyl-CoA + 0.0005 (15Z)-tetracosenoyl-CoA + 0.0124 (4Z,7Z,10Z,13Z,16Z)-docosapentaenoyl-CoA + 0.0269 (4Z,7Z,10Z,13Z,16Z,19Z)-docosahexaenoyl-CoA + 0.0005 (5Z,8Z,11Z)-eicosatrienoyl-CoA + 0.0043 (5Z,8Z,11Z,14Z,17Z)-eicosapentaenoyl-CoA + 0.0005 (6Z,9Z)-octadecadienoyl-CoA + 0.0027 (6Z,9Z,12Z,15Z)-octadecatetraenoyl-CoA + 0.0005 (6Z,9Z,12Z,15Z,18Z)-tetracosapentaenoyl-CoA + 0.0005 (6Z,9Z,12Z,15Z,18Z,21Z)-tetracosahexaenoyl-CoA + 0.0005 (7Z)-octadecenoyl-CoA + 0.0005 (7Z)-tetradecenoyl-CoA + 0.0031 (7Z,10Z,13Z,16Z)-docosatetraenoyl-CoA + 0.0101 (7Z,10Z,13Z,16Z,19Z)-docosapentaenoyl-CoA + 0.0005 (8Z,11Z)-eicosadienoyl-CoA + 0.0179 (8Z,11Z,14Z,17Z)-eicosatetraenoyl-CoA + 0.0005 (9E)-octadecenoyl-CoA + 0.0005 (9E)-tetradecenoyl-CoA + 0.0005 (9Z,12Z,15Z,18Z)-tetracosatetraenoyl-CoA + 0.0005 (9Z,12Z,15Z,18Z,21Z)-tetracosapentaenoyl-CoA + 0.0005 10,13,16,19-docosatetraenoyl-CoA + 0.0005 10,13,16-docosatrienoyl-CoA + 0.0005 12,15,18,21-tetracosatetraenoyl-CoA + 0.0005 13,16,19-docosatrienoyl-CoA + 0.0005 5-tetradecenoyl-CoA + 0.0053 7-hexadecenoyl-CoA + 0.0005 9-eicosenoyl-CoA + 0.0005 9-heptadecenoyl-CoA + 0.2118 arachidonyl-CoA + 0.0266 cis-vaccenoyl-CoA + 0.0228 dihomo-gamma-linolenoyl-CoA + 0.0005 docosanoyl-CoA + 0.0005 eicosanoyl-CoA + 0.0012 gamma-linolenoyl-CoA + 0.0005 heneicosanoyl-CoA + 0.0005 heptadecanoyl-CoA + 0.0005 hexacosanoyl-CoA + 0.0005 hexacosenoyl-CoA + 0.0005 lauroyl-CoA + 0.0019 linolenoyl-CoA + 0.0678 linoleoyl-CoA + 0.0056 myristoyl-CoA + 0.0005 nonadecanoyl-CoA + 0.136 oleoyl-CoA + 0.0005 palmitoleoyl-CoA + 0.0678 palmitoyl-CoA + 0.0005 pentadecanoyl-CoA + 0.3553 stearoyl-CoA + 0.0005 tetracosanoyl-CoA + 0.0005 tricosanoyl-CoA + 0.0005 tridecanoyl-CoA => acyl-CoA-LD-PI pool (liver tissue)  (cytosol)
   Evidence: PMID 16137928

44. MAR00552
   0.002 (10Z)-heptadecenoyl-CoA + 0.002 (11Z)-docosenoyl-CoA + 0.002 (11Z)-eicosenoyl-CoA + 0.002 (11Z,14Z)-eicosadienoyl-CoA + 0.002 (11Z,14Z,17Z)-eicosatrienoyl-CoA + 0.002 (13Z)-docosenoyl-CoA + 0.002 (13Z)-eicosenoyl-CoA + 0.002 (13Z)-octadecenoyl-CoA + 0.002 (13Z,16Z)-docosadienoyl-CoA + 0.002 (15Z)-tetracosenoyl-CoA + 0.002 (4Z,7Z,10Z,13Z,16Z)-docosapentaenoyl-CoA + 0.003 (4Z,7Z,10Z,13Z,16Z,19Z)-docosahexaenoyl-CoA + 0.002 (5Z,8Z,11Z)-eicosatrienoyl-CoA + 0.0068 (5Z,8Z,11Z,14Z,17Z)-eicosapentaenoyl-CoA + 0.002 (6Z,9Z)-octadecadienoyl-CoA + 0.002 (6Z,9Z,12Z,15Z)-octadecatetraenoyl-CoA + 0.002 (6Z,9Z,12Z,15Z,18Z)-tetracosapentaenoyl-CoA + 0.002 (6Z,9Z,12Z,15Z,18Z,21Z)-tetracosahexaenoyl-CoA + 0.002 (7Z)-octadecenoyl-CoA + 0.002 (7Z)-tetradecenoyl-CoA + 0.002 (7Z,10Z,13Z,16Z)-docosatetraenoyl-CoA + 0.002 (7Z,10Z,13Z,16Z,19Z)-docosapentaenoyl-CoA + 0.002 (8Z,11Z)-eicosadienoyl-CoA + 0.002 (8Z,11Z,14Z,17Z)-eicosatetraenoyl-CoA + 0.002 (9E)-octadecenoyl-CoA + 0.002 (9E)-tetradecenoyl-CoA + 0.002 (9Z,12Z,15Z,18Z)-tetracosatetraenoyl-CoA + 0.002 (9Z,12Z,15Z,18Z,21Z)-tetracosapentaenoyl-CoA + 0.002 10,13,16,19-docosatetraenoyl-CoA + 0.002 10,13,16-docosatrienoyl-CoA + 0.002 12,15,18,21-tetracosatetraenoyl-CoA + 0.002 13,16,19-docosatrienoyl-CoA + 0.002 5-tetradecenoyl-CoA + 0.0358 7-hexadecenoyl-CoA + 0.002 9-eicosenoyl-CoA + 0.002 9-heptadecenoyl-CoA + 0.0136 arachidonyl-CoA + 0.0453 cis-vaccenoyl-CoA + 0.002 dihomo-gamma-linolenoyl-CoA + 0.002 docosanoyl-CoA + 0.002 eicosanoyl-CoA + 0.002 gamma-linolenoyl-CoA + 0.002 heneicosanoyl-CoA + 0.002 heptadecanoyl-CoA + 0.002 hexacosanoyl-CoA + 0.002 hexacosenoyl-CoA + 0.002 lauroyl-CoA + 0.0075 linolenoyl-CoA + 0.025 linoleoyl-CoA + 0.011 myristoyl-CoA + 0.002 nonadecanoyl-CoA + 0.061 oleoyl-CoA + 0.002 palmitoleoyl-CoA + 0.557 palmitoyl-CoA + 0.002 pentadecanoyl-CoA + 0.138 stearoyl-CoA + 0.002 tetracosanoyl-CoA + 0.002 tricosanoyl-CoA + 0.002 tridecanoyl-CoA => acyl-CoA-LD-SM pool (liver tissue)  (cytosol)
   Evidence: PMID 16137929

45. MAR00553
   0.0001 (10Z)-heptadecenoyl-CoA + 0.0001 (11Z)-docosenoyl-CoA + 0.0001 (11Z)-eicosenoyl-CoA + 0.0001 (11Z,14Z)-eicosadienoyl-CoA + 0.0001 (11Z,14Z,17Z)-eicosatrienoyl-CoA + 0.0001 (13Z)-docosenoyl-CoA + 0.0001 (13Z)-eicosenoyl-CoA + 0.0001 (13Z)-octadecenoyl-CoA + 0.0001 (13Z,16Z)-docosadienoyl-CoA + 0.0001 (15Z)-tetracosenoyl-CoA + 0.0016 (4Z,7Z,10Z,13Z,16Z)-docosapentaenoyl-CoA + 0.0081 (4Z,7Z,10Z,13Z,16Z,19Z)-docosahexaenoyl-CoA + 0.0001 (5Z,8Z,11Z)-eicosatrienoyl-CoA + 0.0003 (5Z,8Z,11Z,14Z,17Z)-eicosapentaenoyl-CoA + 0.0001 (6Z,9Z)-octadecadienoyl-CoA + 0.0025 (6Z,9Z,12Z,15Z)-octadecatetraenoyl-CoA + 0.0001 (6Z,9Z,12Z,15Z,18Z)-tetracosapentaenoyl-CoA + 0.0001 (6Z,9Z,12Z,15Z,18Z,21Z)-tetracosahexaenoyl-CoA + 0.0001 (7Z)-octadecenoyl-CoA + 0.0001 (7Z)-tetradecenoyl-CoA + 0.0032 (7Z,10Z,13Z,16Z)-docosatetraenoyl-CoA + 0.0018 (7Z,10Z,13Z,16Z,19Z)-docosapentaenoyl-CoA + 0.0001 (8Z,11Z)-eicosadienoyl-CoA + 0.0001 (8Z,11Z,14Z,17Z)-eicosatetraenoyl-CoA + 0.0001 (9E)-octadecenoyl-CoA + 0.0001 (9E)-tetradecenoyl-CoA + 0.0001 (9Z,12Z,15Z,18Z)-tetracosatetraenoyl-CoA + 0.0001 (9Z,12Z,15Z,18Z,21Z)-tetracosapentaenoyl-CoA + 0.0001 10,13,16,19-docosatetraenoyl-CoA + 0.0001 10,13,16-docosatrienoyl-CoA + 0.0001 12,15,18,21-tetracosatetraenoyl-CoA + 0.0001 13,16,19-docosatrienoyl-CoA + 0.0001 5-tetradecenoyl-CoA + 0.0229 7-hexadecenoyl-CoA + 0.0001 9-eicosenoyl-CoA + 0.0001 9-heptadecenoyl-CoA + 0.0521 arachidonyl-CoA + 0.0217 cis-vaccenoyl-CoA + 0.0023 dihomo-gamma-linolenoyl-CoA + 0.0001 docosanoyl-CoA + 0.0001 eicosanoyl-CoA + 0.003 gamma-linolenoyl-CoA + 0.0001 heneicosanoyl-CoA + 0.0001 heptadecanoyl-CoA + 0.0001 hexacosanoyl-CoA + 0.0001 hexacosenoyl-CoA + 0.0001 lauroyl-CoA + 0.0119 linolenoyl-CoA + 0.281 linoleoyl-CoA + 0.0024 myristoyl-CoA + 0.0001 nonadecanoyl-CoA + 0.4226 oleoyl-CoA + 0.0001 palmitoleoyl-CoA + 0.12 palmitoyl-CoA + 0.0001 pentadecanoyl-CoA + 0.0384 stearoyl-CoA + 0.0001 tetracosanoyl-CoA + 0.0001 tricosanoyl-CoA + 0.0001 tridecanoyl-CoA => acyl-CoA-bile-PC pool  (cytosol)
   Evidence: PMID 3111757

46. cholesterol-ester pool formation and breakdown
   cholesterol-ester pool <=> 0.0004 cholesterol-ester-10,13,16,19-docosa + 0.0004 cholesterol-ester-10,13,16-docosa + 0.0004 cholesterol-ester-10-hepta + 0.0004 cholesterol-ester-11,14,17-eico + 0.0004 cholesterol-ester-11,14-eicosa + 0.0004 cholesterol-ester-11-docose + 0.0004 cholesterol-ester-11-eico + 0.0004 cholesterol-ester-12,15,18,21-tetracosa + 0.0004 cholesterol-ester-13,16,19-doco + 0.0004 cholesterol-ester-13,16-docosa + 0.0004 cholesterol-ester-13-docose + 0.0004 cholesterol-ester-13-eicose + 0.0004 cholesterol-ester-13-octade + 0.0004 cholesterol-ester-15-tetra + 0.0278 cholesterol-ester-4,7,10,13,16,19-doco + 0.0038 cholesterol-ester-4,7,10,13,16-docosa + 0.0116 cholesterol-ester-5,8,11,14,17-eico + 0.0004 cholesterol-ester-5,8,11-eico + 0.0004 cholesterol-ester-5-tetra + 0.0004 cholesterol-ester-6,9,12,15,18,21-tetra + 0.0004 cholesterol-ester-6,9,12,15,18-tetraco + 0.0025 cholesterol-ester-6,9,12,15-octa + 0.0004 cholesterol-ester-6,9-octa + 0.0059 cholesterol-ester-7,10,13,16,19-docosa + 0.0014 cholesterol-ester-7,10,13,16-docosa + 0.0004 cholesterol-ester-7-hexa + 0.0004 cholesterol-ester-7-octade + 0.0004 cholesterol-ester-7-tetrade + 0.0115 cholesterol-ester-8,11,14,17-eico + 0.0004 cholesterol-ester-8,11-eico + 0.0004 cholesterol-ester-9,12,15,18,21-tetra + 0.0004 cholesterol-ester-9,12,15,18-tetraco + 0.0004 cholesterol-ester-9-eicose + 0.0004 cholesterol-ester-9-heptade + 0.0004 cholesterol-ester-9-octa + 0.0004 cholesterol-ester-9-tetrade + 0.1083 cholesterol-ester-arach + 0.025 cholesterol-ester-cis-vac + 0.0215 cholesterol-ester-dihomo-gamma + 0.0004 cholesterol-ester-docosa + 0.0004 cholesterol-ester-eico + 0.0029 cholesterol-ester-gamma-lin + 0.0004 cholesterol-ester-heneico + 0.0004 cholesterol-ester-hepta + 0.0004 cholesterol-ester-hexacosa + 0.0004 cholesterol-ester-hexecose + 0.0004 cholesterol-ester-laur + 0.1915 cholesterol-ester-lin + 0.0084 cholesterol-ester-linolen + 0.0133 cholesterol-ester-myrist + 0.0004 cholesterol-ester-nanode + 0.1545 cholesterol-ester-ol + 0.222 cholesterol-ester-palm + 0.0219 cholesterol-ester-palmn + 0.0004 cholesterol-ester-penta + 0.1498 cholesterol-ester-stea + 0.0004 cholesterol-ester-tetraco + 0.0004 cholesterol-ester-trico + 0.0004 cholesterol-ester-tridec  (endoplasmic reticulum)